EMBL GEMs Domibacillus aminovorans DSM 4337: Pentose phosphate pathway
Organism: Domibacillus aminovorans DSM 4337
11 reactions and 17 genes.
The model file names no subsystems; reactions are grouped by the subsystem or pathway that their identifiers have in BiGG, VMH, KEGG or MetaCyc, so a group may be only a fragment of its pathway.

1. Sedoheptulose 1,7-bisphosphate D-glyceraldehyde-3-phosphate-lyase, EC 4.1.2.13
   Sedoheptulose 1,7-bisphosphate <-> Dihydroxyacetone phosphate + D-Erythrose 4-phosphate  (cytosol)

2. Transaldolase, EC 2.2.1.2
   Glyceraldehyde 3-phosphate + Sedoheptulose 7-phosphate <-> D-Erythrose 4-phosphate + D-Fructose 6-phosphate  (cytosol)
   Genes: WP_018394875.1 or WP_094777224.1

3. Transketolase, EC 2.2.1.1
   D-Erythrose 4-phosphate + D-Xylulose 5-phosphate <-> D-Fructose 6-phosphate + Glyceraldehyde 3-phosphate  (cytosol)
   Genes: WP_018392795.1 or (WP_063975171.1 and WP_063975172.1)

4. Transketolase, EC 2.2.1.1
   Alpha-D-Ribose 5-phosphate + D-Xylulose 5-phosphate <-> Glyceraldehyde 3-phosphate + Sedoheptulose 7-phosphate  (cytosol)
   Genes: WP_018392795.1 or (WP_063975171.1 and WP_063975172.1)

5. Glucose 6-phosphate dehydrogenase, EC 1.1.1.49
   D-Glucose 6-phosphate + Nicotinamide adenine dinucleotide phosphate <-> 6-phospho-D-glucono-1,5-lactone + H+ + Nicotinamide adenine dinucleotide phosphate - reduced  (cytosol)
   Genes: WP_018393851.1

6. 6-phosphogluconolactonase, EC 3.1.1.31
   6-phospho-D-glucono-1,5-lactone + H2O -> 6-Phospho-D-gluconate + H+  (cytosol)
   Genes: WP_018394968.1 or WP_018395413.1

7. Phosphogluconate dehydrogenase, EC 1.1.1.44
   6-Phospho-D-gluconate + Nicotinamide adenine dinucleotide phosphate -> CO2 + Nicotinamide adenine dinucleotide phosphate - reduced + D-Ribulose 5-phosphate  (cytosol)
   Genes: WP_018393854.1 or WP_018394822.1 or WP_018395812.1

8. Ribulose 5-phosphate 3-epimerase, EC 5.1.3.1
   D-Ribulose 5-phosphate <-> D-Xylulose 5-phosphate  (cytosol)
   Genes: WP_018395804.1

9. Ribose-5-phosphate isomerase, EC 5.3.1.6
   Alpha-D-Ribose 5-phosphate <-> D-Ribulose 5-phosphate  (cytosol)
   Genes: WP_018394957.1 or WP_018395809.1 or WP_026221544.1

10. Glucose 6 phosphate isomerase, EC 5.3.1.9
   D-Glucose 6-phosphate <-> Beta D glucose 6 phosphate  (cytosol)
   Genes: WP_018394232.1

11. Sedoheptulose-bisphosphatase, EC 3.1.3.37
   H2O + Sedoheptulose 1,7-bisphosphate -> Phosphate + Sedoheptulose 7-phosphate  (cytosol)
   Genes: WP_018395805.1

Genes: WP_018393851.1, WP_018394232.1, WP_018393854.1, WP_018394822.1, WP_018395812.1, WP_018394968.1, WP_018395413.1, WP_018395804.1, WP_018394957.1, WP_018395809.1, WP_026221544.1, WP_018395805.1, WP_018394875.1, WP_094777224.1, WP_018392795.1, WP_063975171.1, WP_063975172.1